DTMP biosynthesis via salvage pathway in Shinella kummerowiae

Class: Pyrimidine metabolism. Proteins placed by automatic annotation (unreviewed entries).

Sub-pathway: dTMP from thymine
Step 1 of 2: thymidine phosphorylase (EC 2.4.2.4); pyrimidine-nucleoside phosphorylase (EC 2.4.2.2). Genes: deoA (GR138_07410, A0A6N8S7R6)
  thymidine + phosphate = 2-deoxy-alpha-D-ribose 1-phosphate + thymine [RHEA:16037]
